Protein modification > glycosylation > N-linked glycosylation > dolichol-phosphate-linked oligosaccharide precursor assembly > beta-1,4-mannosyl-transferase (ALG1)
Micromonas commoda, MapMan bin assignment (PLAZA 5.0)

Identifier: 18.1.1.4.3
Parent bin: Protein modification > glycosylation > N-linked glycosylation > dolichol-phosphate-linked oligosaccharide precursor assembly

Genes assigned to this bin (1):
- MCO08G055
